UMP biosynthesis via salvage pathway in Scophthalmus maximus

Class: Pyrimidine metabolism. Proteins placed by automatic annotation (unreviewed entries).

Sub-pathway: UMP from uridine
Step 1 of 1: uridine/cytidine kinase (EC 2.7.1.48). Genes: SMAX5B_001005 (A0A2U9C1F2), SMAX5B_014682 (A0A2U9C419), SMAX5B_007904 (A0A2U9C7C1), SMAX5B_013976 (A0A2U9CFW8)
  uridine + ATP = UMP + ADP + H(+) [RHEA:16825]
  cytidine + ATP = CMP + ADP + H(+) [RHEA:24674]
Step 1 of 1: uridine/cytidine kinase (EC 2.7.1.48). Genes: SMAX5B_006048 (A0A2U9BKF4), SMAX5B_000108 (A0A2U9CUW9)
  cytidine + ATP = CMP + ADP + H(+) [RHEA:24674]
  uridine + ATP = UMP + ADP + H(+) [RHEA:16825]

Sub-pathway: uracil from uridine (phosphorylase route)
Step 1 of 1: uridine phosphorylase (EC 2.4.2.3); pyrimidine-nucleoside phosphorylase (EC 2.4.2.2). Genes: SMAX5B_011882 (A0A2U9AYH9), SMAX5B_018547 (A0A2U9C8Z2)
  uridine + phosphate = alpha-D-ribose 1-phosphate + uracil [RHEA:24388]
